Pathway: Monobactam biosynthesis - Shewanella polaris
KEGG pathway spol00261
Organism: Shewanella polaris (Prokaryotes > Bacteria > other Gammaproteobacteria > Shewanella)
Genes are placed on KEGG's reference pathway by orthology. The organism may not use every step.
Class: Metabolism > Biosynthesis of other secondary metabolites

Reactions
* L-Aspartate => 4-Phospho-L-aspartate. ATP + L-Aspartate <=> ADP + 4-Phospho-L-aspartate (R00480, EC 2.7.2.4). Catalysed by aspartate kinase: lysC (FH971_02565); bifunctional aspartokinase / homoserine dehydrogenase 1: thrA (FH971_05255); bifunctional aspartokinase / homoserine dehydrogenase 2: FH971_17880.
* Sulfate => Adenylyl sulfate. ATP + Sulfate <=> Diphosphate + Adenylyl sulfate (R00529, EC 2.7.7.4). Catalysed by sulfate adenylyltransferase subunit 1: cysN (FH971_03405); sulfate adenylyltransferase subunit 2: cysD (FH971_03400).
* Pyruvate + L-Aspartate 4-semialdehyde => (2S,4S)-4-Hydroxy-2,3,4,5-tetrahydrodipicolinate. L-Aspartate 4-semialdehyde + Pyruvate <=> (2S,4S)-4-Hydroxy-2,3,4,5-tetrahydrodipicolinate + H2O (R10147, EC 4.3.3.7). Catalysed by 4-hydroxy-tetrahydrodipicolinate synthase: FH971_10660.
* (2S,4S)-4-Hydroxy-2,3,4,5-tetrahydrodipicolinate => 2,3,4,5-Tetrahydrodipicolinate. 2,3,4,5-Tetrahydrodipicolinate + NAD+ + H2O <=> (2S,4S)-4-Hydroxy-2,3,4,5-tetrahydrodipicolinate + NADH + H+ (R04198, EC 1.17.1.8). Catalysed by 4-hydroxy-tetrahydrodipicolinate reductase: dapB (FH971_15185).
* (2S,4S)-4-Hydroxy-2,3,4,5-tetrahydrodipicolinate => 2,3,4,5-Tetrahydrodipicolinate. 2,3,4,5-Tetrahydrodipicolinate + NADP+ + H2O <=> (2S,4S)-4-Hydroxy-2,3,4,5-tetrahydrodipicolinate + NADPH + H+ (R04199, EC 1.17.1.8). Catalysed by 4-hydroxy-tetrahydrodipicolinate reductase: dapB.
* (S)-4-Hydroxymandelate => 4-Hydroxyphenylglyoxylate. (S)-4-Hydroxymandelate + Oxygen <=> 4-Hydroxyphenylglyoxylate + Hydrogen peroxide (R06633, EC 1.1.3.46). Catalysed by 4-hydroxymandelate oxidase: FH971_10065.

Other genes on the map
* FH971_12690: aspartate-semialdehyde dehydrogenase [K00133; EC 1.2.1.11]
